Organism: Ceratophyllum demersum
Source: MapMan bin assignment (PLAZA 5.0)

Genes assigned to this bin (1):
- CDE06G0010

MapMan bin: RNA processing > pre-mRNA splicing > U6-associated LSm accessory ribonucleoprotein complex > component LSm1
Identifier: 16.2.3.1
Parent bin: RNA processing > pre-mRNA splicing > U6-associated LSm accessory ribonucleoprotein complex
